Hydrogen sulfide biosynthesis in Nocardioides caeni

Class: Sulfur metabolism. Proteins placed by automatic annotation (unreviewed entries).

Sub-pathway: sulfite from sulfate
Step 2 of 3: adenylyl-sulfate kinase (EC 2.7.1.25). Genes: cysC (E9934_16885, A0A4S8N0Q7)
  adenosine 5'-phosphosulfate + ATP = 3'-phosphoadenylyl sulfate + ADP + H(+) [RHEA:24152]
